A KEGG organism pathway
Organism: Vigna umbellata (ricebean) (Eukaryotes > Plants > Eudicots > Pea family)
Genes are placed on KEGG's reference pathway by orthology. The organism may not use every step.
Only part of this genome's gene assignments is listed here.

Reaction sequence 1
(1) D-Glucose 1-phosphate => UDP-glucose. UTP + D-Glucose 1-phosphate <=> Diphosphate + UDP-glucose (R00289, EC 2.7.7.9). Catalysed by UTP---glucose-1-phosphate uridylyltransferase: UGP3 (124823351).
(2) UDP-glucose => UDP-6-sulfoquinovose. UDP-glucose + Sulfite <=> UDP-6-sulfoquinovose + H2O (R05775, EC 3.13.1.1). Catalysed by UDP-sulfoquinovose synthase: SQD1 (124835293), 124835295.
(3) UDP-6-sulfoquinovose + 1,2-Diacyl-sn-glycerol => Sulfoquinovosyldiacylglycerol. UDP-6-sulfoquinovose + 1,2-Diacyl-sn-glycerol <=> Sulfoquinovosyldiacylglycerol + UDP (R06867). Catalysed by sulfoquinovosyltransferase: 124827088, 124841099.

Further reactions
  (2R)-3-Sulfolactate <=> 3-Sulfopyruvate. (2R)-3-Sulfolactate + NAD+ <=> 3-Sulfopyruvate + NADH + H+ (R07136, EC 1.1.1.37). Catalysed by malate dehydrogenase: 124842792, 124843944; malate dehydrogenase: 124824694, MDH (124826986), MMDH1 (124830779).

Name of this pathway: Sulfoquinovose metabolism - Vigna umbellata (ricebean)
KEGG pathway vum00566

Modules complete in this genome
  Sulfoquinovosyldiacylglycerol (SQDG) biosynthesis, glucose-1P => SQDG (M01048)
